Tetrahydrofolate biosynthesis in Oryza nivara

Class: Cofactor biosynthesis. Proteins placed by automatic annotation (unreviewed entries).

Sub-pathway: 2-amino-4-hydroxy-6-hydroxymethyl-7,8-dihydropteridine diphosphate from 7,8-dihydroneopterin triphosphate
Step 3 of 4: dihydroneopterin aldolase (EC 4.1.2.25). Genes: ONIVA08G26330 (A0A0E0IFP8), ONIVA10G01970 (A0A0E0IPE4)
  7,8-dihydroneopterin = 6-hydroxymethyl-7,8-dihydropterin + glycolaldehyde [RHEA:10540]

Sub-pathway: 4-aminobenzoate from chorismate
Step 1 of 2: aminodeoxychorismate synthase (EC 2.6.1.85). Genes: ONIVA06G28850 (A0A0E0HUW9)
  chorismate + L-glutamine = 4-amino-4-deoxychorismate + L-glutamate [RHEA:11672]

Sub-pathway: 7,8-dihydrofolate from 2-amino-4-hydroxy-6-hydroxymethyl-7,8-dihydropteridine diphosphate and 4-aminobenzoate
Step 1 of 2: dihydropteroate synthase (EC 2.5.1.15); 2-amino-4-hydroxy-6-hydroxymethyldihydropteridine diphosphokinase (EC 2.7.6.3). Genes: ONIVA07G21800 (A0A0E0I416)
  (7,8-dihydropterin-6-yl)methyl diphosphate + 4-aminobenzoate = 7,8-dihydropteroate + diphosphate [RHEA:19949]
  6-hydroxymethyl-7,8-dihydropterin + ATP = (7,8-dihydropterin-6-yl)methyl diphosphate + AMP + H(+) [RHEA:11412]

Sub-pathway: 5,6,7,8-tetrahydrofolate from 7,8-dihydrofolate
Step 1 of 1: dihydrofolate reductase (EC 1.5.1.3); thymidylate synthase (EC 2.1.1.45). Genes: ONIVA11G04960 (A0A0E0IYY3), ONIVA12G10570 (A0A0E0J9T6)
  (6S)-5,6,7,8-tetrahydrofolate + NADP(+) = 7,8-dihydrofolate + NADPH + H(+) [RHEA:15009]
  dUMP + (6R)-5,10-methylene-5,6,7,8-tetrahydrofolate = 7,8-dihydrofolate + dTMP [RHEA:12104]
